MapMan bin: Cytoskeleton organisation > endoplasmic reticulum-cytoskeleton-plasma membrane interface > membrane tethering protein (SYT1)
Species: Solanum lycopersicum
Database: MapMan bin assignment (MapMan store resource 539)
Identifier: 20.7.1
Parent bin: Cytoskeleton organisation > endoplasmic reticulum-cytoskeleton-plasma membrane interface

Genes assigned to this bin (3):
- LOC101264564 (synaptotagmin-1)
- LOC101245487 (synaptotagmin-3)
- LOC101249535 (synaptotagmin-1)
